Murein Biosynthesis in Salinispira pacifica L21 RPul D2
Subsystem of EMBL GEMs Salinispira pacifica L21 RPul D2, a genome-scale metabolic model of Salinispira pacifica L21 RPul D2. It holds 11 reactions and 7 genes.
The model file names no subsystems; reactions are grouped by the subsystem or pathway that their identifiers have in BiGG, VMH, KEGG or MetaCyc, so a group may be only a fragment of its pathway.

1. Murein D,D-carboxypeptidase (murein5p3p) (periplasm) (MDDCP5pp), EC 3.4.16.4
   H2O + Two linked disacharide pentapeptide and tripeptide murein units (uncrosslinked, middle of chain) => D-Alanine + Two linked disacharide tetrapeptide and tripeptide murein units (uncrosslinked, middle of chain)  (periplasm)
   Genes: WP_081719523.1

2. Murein polymerizing transglycosylase (MPTG)
   2 Undecaprenyl-diphospho-N-acetylmuramoyl-(N-acetylglucosamine)-L-ala-D-glu-meso-2,6-diaminopimeloyl-D-ala-D-ala [cytosol] => 2 H+ [cytosol] + 2 Undecaprenyl diphosphate [cytosol] + Two linked disacharide pentapeptide murein units (uncrosslinked, middle of chain) [periplasm]
   Genes: WP_024267353.1 or WP_024267730.1 or WP_081719482.1 or (WP_024267353.1 and WP_053335642.1)

3. Murein crosslinking transpeptidase 1A:(A2pm->D-ala) (periplasm) (MCTP1App)
   Two linked disacharide pentapeptide murein units (uncrosslinked, middle of chain) => D-Alanine + Two disacharide linked murein units, pentapeptide crosslinked tetrapeptide (A2pm->D-ala) (middle of chain)  (periplasm)
   Genes: WP_024268073.1

4. Murein D,D-carboxypeptidase (murein5px4p) (periplasm) (MDDCP1pp), EC 3.4.16.4
   H2O + Two disacharide linked murein units, pentapeptide crosslinked tetrapeptide (A2pm->D-ala) (middle of chain) => D-Alanine + Two disacharide linked murein units, tetrapeptide corsslinked tetrapeptide (A2pm->D-ala) (middle of chain)  (periplasm)
   Genes: WP_081719523.1

5. Murein crosslinking transpeptidase 1B:(A2pm->A2pm) (periplasm) (MCTP1Bpp)
   Two linked disacharide pentapeptide murein units (uncrosslinked, middle of chain) => D-Alanyl-D-alanine + Two disacharide linked murein units, pentapeptide corsslinked tripeptide (A2pm->A2pm) (middle of chain)  (periplasm)
   Genes: WP_024268073.1

6. Murein L,D-carboxypeptidase (murein5px3p) (periplasm) (MLDCP3App), EC 3.4.17.13
   H2O + Two disacharide linked murein units, pentapeptide corsslinked tripeptide (A2pm->A2pm) (middle of chain) => D-Alanyl-D-alanine + Two disacharide linked murein units, tripeptide crosslinked tripeptide (A2pm->A2pm) (middle of chain)  (periplasm)

7. Murein D,D-carboxypeptidase (murein5p5p) (periplasm) (MDDCP3pp), EC 3.4.16.4
   H2O + Two linked disacharide pentapeptide murein units (uncrosslinked, middle of chain) => D-Alanine + Two linked disacharide pentapeptide and tetrapeptide murein units (uncrosslinked, middle of chain)  (periplasm)
   Genes: WP_081719523.1

8. Murein D,D-carboxypeptidase (murein5p4p) (periplasm) (MDDCP4pp), EC 3.4.16.4
   H2O + Two linked disacharide pentapeptide and tetrapeptide murein units (uncrosslinked, middle of chain) => D-Alanine + Two linked disacharide tetrapeptide murein units (uncrosslinked, middle of chain)  (periplasm)
   Genes: WP_081719523.1

9. Murein polymerizing transglycosylase 2 (three linked units) (MPTG2)
   Undecaprenyl-diphospho-N-acetylmuramoyl-(N-acetylglucosamine)-L-ala-D-glu-meso-2,6-diaminopimeloyl-D-ala-D-ala [cytosol] + Two linked disacharide pentapeptide murein units (uncrosslinked, middle of chain) [periplasm] => H+ [cytosol] + Undecaprenyl diphosphate [cytosol] + Three linked disacharide pentapeptide murein units (uncrosslinked, middle of chain) [periplasm]
   Genes: WP_024267353.1 or WP_024269671.1 or (WP_024267353.1 and WP_053335642.1)

10. Murein crosslinking transpeptidase 1A:(A2pm->D-ala) (periplasm) (MCTP2App)
   Three linked disacharide pentapeptide murein units (uncrosslinked, middle of chain) => 2 D-Alanine + Three disacharide linked murein units (pentapeptide crosslinked tetrapeptide (A2pm->D-ala) tetrapeptide corsslinked tetrapeptide (A2pm->D-ala)) (middle of chain)  (periplasm)
   Genes: WP_024268073.1

11. Murein D,D-carboxypeptidase (murein5px4px4p) (periplasm) (MDDCP2pp), EC 3.4.16.4
   H2O + Three disacharide linked murein units (pentapeptide crosslinked tetrapeptide (A2pm->D-ala) tetrapeptide corsslinked tetrapeptide (A2pm->D-ala)) (middle of chain) => D-Alanine + Three disacharide linked murein units (tetrapeptide crosslinked tetrapeptide (A2pm->D-ala) & tetrapeptide corsslinked tetrapeptide (A2pm->D-ala)) (middle of chain)  (periplasm)
   Genes: WP_081719523.1